A KEGG organism pathway
Organism: Myxococcus xanthus (Prokaryotes > Bacteria > Myxococcota > Myxococcus)
Genes are placed on KEGG's reference pathway by orthology. The organism may not use every step.

## Reactions
* 5-Fluoromuconolactone => 2-Maleylacetate. 5-Fluoromuconolactone + H2O <=> 2-Maleylacetate + Hydrofluoric acid (R08120, EC 3.1.1.45). Catalysed by carboxymethylenebutenolidase: MXAN_6883, MXAN_7109.
* 4-Fluoromuconolactone => 2-Maleylacetate. 4-Fluoromuconolactone + H2O <=> 2-Maleylacetate + Hydrofluoric acid (R08121, EC 3.1.1.45). Catalysed by carboxymethylenebutenolidase: MXAN_6883, MXAN_7109.

Name of this pathway: Fluorobenzoate degradation - Myxococcus xanthus
KEGG pathway mxa00364
Class: Metabolism > Xenobiotics biodegradation and metabolism
